EMBL GEMs Marinococcus halotolerans DSM 16375: Cysteine Metabolism
Organism: Marinococcus halotolerans DSM 16375
11 reactions and 14 genes.
The model file names no subsystems; reactions are grouped by the subsystem or pathway that their identifiers have in BiGG, VMH, KEGG or MetaCyc, so a group may be only a fragment of its pathway.

1. Alanyl aminopeptidase (cys-gly) (AMPTASECG), EC 3.4.13.18
   Cys-Gly + H2O -> L-Cysteine + Glycine  (cytosol)
   Genes: WP_022793811.1

2. Cysteine synthase  Thiosulfate (AHSERL4), EC 2.5.1.47, 2.5.1.49, 4.2.99.8
   O-Acetyl-L-serine + Reduced thioredoxin + Thiosulfate <-> Acetate + L-Cysteine + H+ + Sulfite + Oxidized thioredoxin  (cytosol)
   Genes: WP_022792851.1

3. Cysteine desulfurase (CYSDSF)
   L-Cysteine -> L-Alanine + Sulfur  (cytosol)
   Genes: WP_022793811.1

4. Sulfate adenyltransferase (SADT2), EC 2.7.7.4
   ATP + GTP + H2O + Sulfate -> Adenosine 5'-phosphosulfate + GDP + Phosphate + Diphosphate  (cytosol)
   Genes: WP_022794466.1

5. Adenylyl-sulfate kinase (ADSK), EC 2.7.1.25
   Adenosine 5'-phosphosulfate + ATP -> ADP + H+ + 3'-Phosphoadenylyl sulfate  (cytosol)
   Genes: WP_022793442.1 or WP_022794659.1

6. Phosphoadenylyl-sulfate reductase (thioredoxin) (PAPSR), EC 1.8.4.8
   3'-Phosphoadenylyl sulfate + Reduced thioredoxin -> 2 H+ + Adenosine 3',5'-bisphosphate + Sulfite + Oxidized thioredoxin  (cytosol)
   Genes: WP_022794304.1 or WP_022794657.1

7. 3',5'-bisphosphate nucleotidase (BPNT), EC 3.1.3.7
   H2O + Adenosine 3',5'-bisphosphate -> AMP + Phosphate  (cytosol)
   Genes: WP_022793450.1

8. Serine O-acetyltransferase (SERAT), EC 2.3.1.30
   Acetyl-CoA + L-Serine <-> O-Acetyl-L-serine + Coenzyme A  (cytosol)
   Genes: WP_022794038.1 or WP_022794445.1

9. Cysteine synthase (CYSS), EC 2.5.1.65
   O-Acetyl-L-serine + Hydrogen sulfide -> Acetate + L-Cysteine + H+  (cytosol)
   Genes: WP_022793845.1 or WP_022795011.1

10. Cysteine synthase (CYSS_2), EC 2.5.1.47, 2.5.1.65
   O-Acetyl-L-serine + Hydrogen sulfide -> Acetate + L-Cysteine  (cytosol)
   Genes: WP_022792851.1

11. O-acetyl-L-serine sulfhydrylase (SLCYSS), EC 2.5.1.47
   O-Acetyl-L-serine + Thiosulfate -> Acetate + S-Sulfo-L-cysteine  (cytosol)
   Genes: WP_022792287.1 or WP_022792770.1 or WP_022792851.1